Organism: Mus musculus (translated from human by orthology)

Regulation collected from pathway and interaction resources:
Anxa1 (Annexin A1) activates [this gene product] [CellChatDB, CellPhoneDB, CellTalkDB, Fantom5, Guide2Pharma, ICELLNET, Ramilowski2015, SIGNOR, SPIKE, STRING, connectomeDB2020, iTALK, scConnect; PMID 10882119, 12368905, 12560218, 15187149, 16278303, 23230437, 22610094, 21042851]
App (Amyloid-beta precursor protein) activates [this gene product] [CellPhoneDB, CellTalkDB, Fantom5, Guide2Pharma, HINT, ICELLNET, Ramilowski2015, STRING, connectomeDB2020, iTALK, scConnect; PMID 11316806, 11160457, 35365641, 11]
Saa1 (Serum amyloid A-1 protein) activates [this gene product] [CellChatDB, CellPhoneDB, CellTalkDB, Fantom5, Guide2Pharma, ICELLNET, Ramilowski2015, Wang, connectomeDB2020, iTALK, scConnect; PMID 9892621, 22610094, 26130702]
Saa2 (Serum amyloid A-2 protein) activates [this gene product] [CellChatDB, CellPhoneDB, CellTalkDB, Fantom5, Guide2Pharma, ICELLNET, Ramilowski2015, Wang, connectomeDB2020, iTALK, scConnect; PMID 9892621, 22610094, 26130702]
Saa3 (Serum amyloid A-3 protein) activates [this gene product] [CellChatDB, CellPhoneDB, CellTalkDB, Fantom5, Guide2Pharma, ICELLNET, Ramilowski2015, Wang, connectomeDB2020, iTALK, scConnect; PMID 9892621, 22610094, 26130702]
Ccl9 (C-C motif chemokine 9) acts on [this gene product] [CellPhoneDB, Cellinker, ICELLNET; PMID 29637711, 22633458]
Camp (Cathelicidin antimicrobial peptide) activates [this gene product] [CellTalkDB, Fantom5, Guide2Pharma, HPMR, HPRD, Ramilowski2015, SIGNOR, Wang, connectomeDB2020, iTALK, scConnect; PMID 11015447]
Fam3d (Protein FAM3D) acts on [this gene product] [connectomeDB2020; PMID 29853563]
Signalling regulators without a cited paper, each acts on [this gene product]: Tafa5 [CellPhoneDB]
Ar (Androgen receptor) regulates transcription of [this gene product] [HTRIdb; PMID 20610535]

Target: Fpr2
Identifier: O88536
Protein name: Formyl peptide receptor 2